# Streptomyces glaucescens GLA.O

Carbohydrate-active enzymes of this genome, by CAZy family (locus or protein name [GenBank protein]).
Taxonomy ID: 1907
Lineage: cellular organisms; Bacteria; Bacillati; Actinomycetota; Actinomycetes; Kitasatosporales; Streptomycetaceae; Streptomyces
Glycoside Hydrolases (GH) in 137 proteins; GlycosylTransferases (GT) in 64 proteins; Polysaccharide Lyases (PL) in 9 proteins; Carbohydrate Esterases (CE) in 16 proteins; Auxiliary Activitys (AA) in 7 proteins; Carbohydrate-Binding Modules (CBM) in 80 proteins

GH1
  SGLAU_11525 [AIR98306.1]
  SGLAU_12770 [AIR98549.1]
  SGLAU_30525 (BglA) [AIS02039.1]
  SGLAU_30550 [AIS02044.1]
  SGLAU_30635 [AIS02061.1]
GH2
  SGLAU_31270 [AIS02188.1]
  SGLAU_28395 [AIS01616.1]
  SGLAU_31295 [AIS02193.1]
GH2+CBMnc+GH2
  SGLAU_27155 [AIS01369.1]
GH3
  SGLAU_12585 [AIR98513.1]
  SGLAU_20390 [AIS00032.1]
  SGLAU_31970 [AIS02328.1]
  SGLAU_22525 [AIS00455.1]
GH3+CBM2
  SGLAU_26655 [AIS01269.1]
GH3+CBM6
  SGLAU_24455 [AIS00833.1]
GH4
  SGLAU_27960 [AIS01529.1]
  SGLAU_12175 [AIR98432.1]
GH5
  SGLAU_02095 [AIR96447.1]
GH5+CBM2
  SGLAU_25530 [AIS01044.1]
  SGLAU_28405 [AIS01618.1]
GH6
  SGLAU_12910 [AIR98574.1]
GH6+CBM3
  SGLAU_26660 (Guxa1) [AIS01270.1]
GH9+CBM3+CBM2
  SGLAU_26645 (CelD) [AIS01267.1]
GH10
  SGLAU_19615 [AIR99880.1]
GH10+CBM13
  SGLAU_26950 (XlnA) [AIS01328.1]
GH10+CBM2
  SGLAU_10585 [AIR98122.1]
  SGLAU_20415 [AIS00037.1]
GH11
  SGLAU_01965 (XlnC) [AIR96421.1]
GH12
  SGLAU_24490 [AIS00840.1]
GH12+CBM2
  SGLAU_26650 [AIS01268.1]
GH13
  SGLAU_00950 (GacE1) [CAL64866.1]
  SGLAU_02535 (Tres1) [AIR96535.1]
  SGLAU_17780 [AIR99519.1]
  SGLAU_23365 (Tres2) [AIS00622.1]
  SGLAU_02270 [AIR96482.1]
  SGLAU_02530 (Glge2) [AIR96534.1]
  SGLAU_08685 [AIR97749.1]
  SGLAU_10130 (AmY) [AIR98036.1]
  SGLAU_10135 [AIR98037.1]
  SGLAU_23370 (Glge1) [AIS00623.1]
  SGLAU_26150 [AIS01168.1]
  SGLAU_31820 (MalL) [AIS02298.1]
GH13+CBM20
  SGLAU_00940 (GacE2) [CAL64868.1]
GH13+CBM25+CBM20
  SGLAU_25410 [AIS01020.1]
GH13+CBM41+CBM41
  SGLAU_00935 (GacZ1) [CAL64869.2]
  α-amylase (GacZ2; SGLAU_00930) [CAQ57888.1]
GH13+CBM41+CBM41+CBM48+GH13
  SGLAU_10125 [AIR98035.1]
GH15
  SGLAU_08135 [AIR97639.1]
  SGLAU_07835 [AIR97582.1]
  SGLAU_03810 [AIR96788.1]
GH16
  SGLAU_01090 [AIR96246.1]
GH16+CBM13
  SGLAU_29880 [AIS01910.1]
GH16+CBM6
  SGLAU_27950 [AIS01527.1]
GH18
  SGLAU_05745 (Chic1) [AIR97172.1]
  SGLAU_11435 [AIR98288.1]
GH18+CBM5
  SGLAU_05820 [AIR97187.1]
GH20
  SGLAU_12710 [AIR98538.1]
  SGLAU_13330 [AIR98656.1]
  SGLAU_20920 [AIS00138.1]
GH23
  SGLAU_16045 [AIR99191.1]
  SGLAU_32590 [AIS02450.1]
GH25
  SGLAU_22765 (AcM) [AIS00503.1]
GH27+CBM13
  SGLAU_26945 [AIS01327.1]
GH30+CBM13
  SGLAU_31640 [AIS02262.1]
GH31
  SGLAU_03435 [AIR96715.1]
  SGLAU_05580 [AIR97139.1]
GH36
  SGLAU_28330 [AIS01603.1]
GH39
  SGLAU_07620 [AIR97539.1]
GH42
  SGLAU_24480 [AIS00838.1]
  SGLAU_03345 [AIR96697.1]
GH43
  SGLAU_11080 (AbnA) [AIR98220.1]
  SGLAU_26420 [AIS01222.1]
GH43+CBM91
  SGLAU_05460 [AIR97118.1]
  SGLAU_08440 [AIR97700.1]
  SGLAU_26940 [AIS01326.1]
GH46
  SGLAU_09170 (CsN) [AIR97845.1]
GH49+CBM13
  SGLAU_31810 [AIS02296.1]
GH51
  SGLAU_11140 (AbfA) [AIR98232.1]
  SGLAU_06510 [AIR97318.1]
GH51+CBM2
  SGLAU_01720 [AIR96372.1]
GH63
  SGLAU_11400 [AIR98281.1]
GH64
  SGLAU_02440 (GlcI) [AIR96516.1]
GH65
  SGLAU_03020 [AIR96632.1]
  SGLAU_30250 [AIS01984.1]
GH67
  SGLAU_25990 [AIS01136.1]
GH74
  SGLAU_24475 [AIS00837.1]
GH74+CBM2
  SGLAU_27575 (Xeg74) [AIS01453.1]
GH75
  SGLAU_03170 [AIR96662.1]
GH77
  SGLAU_01030 (GacQ) [CAL64850.1]
  SGLAU_12145 [AIR98426.1]
GH84+CBM32
  SGLAU_12155 [AIR98428.1]
GH95
  SGLAU_24485 [AIS00839.1]
GH109
  SGLAU_29700 [AIS01874.1]
GH114
  SGLAU_01485 [AIR96325.1]
  SGLAU_09935 [AIR97997.1]
GH146+CBMnc
  SGLAU_32080 [AIS02350.1]
GH171
  SGLAU_07420 [AIR97499.1]
GH176
  SGLAU_11405 [AIR98282.1]
GH178
  SGLAU_10630 [AIR98131.1]
GH184
  SGLAU_22005 [AIS00353.1]
GHnc
  SGLAU_07990 [AIR97610.1]
  SGLAU_09045 [AIR97821.1]
  SGLAU_10700 [AIR98145.1]
  SGLAU_14355 [AIR98856.1]
  SGLAU_19755 [AIR99908.1]
  SGLAU_20715 [AIS00097.1]
  SGLAU_21645 [AIS00283.1]
  SGLAU_29555 [AIS01845.1]
  SGLAU_01295 (fragment) [AIR96287.1]
  SGLAU_12355 [AIR98467.1]
GHnc+CBM50
  SGLAU_14105 [AIR98807.1]
  SGLAU_14110 [AIR98808.1]
  SGLAU_29140 [AIS01762.1]
  SGLAU_07750 [AIR97565.1]
GT1
  SGLAU_26200 (OleD) [AIS01178.1]
  SGLAU_30125 [AIS01959.1]
GT2
  SGLAU_21385 [AIS00231.1]
  SGLAU_07600 [AIR97535.1]
  SGLAU_03690 [AIR96764.1]
  SGLAU_04750 [AIR96976.1]
  SGLAU_05720 [AIR97167.1]
  SGLAU_12900 [AIR98572.1]
  SGLAU_13540 [AIR98698.1]
  SGLAU_13545 [AIR98699.1]
  SGLAU_13550 [AIR98700.1]
  SGLAU_13605 [AIR98711.1]
  SGLAU_13785 [AIR98744.1]
  SGLAU_13845 [AIR98756.1]
  SGLAU_16530 [AIR99275.1]
  SGLAU_21000 [AIS00154.1]
  SGLAU_21395 (DpM) [AIS00233.1]
  SGLAU_26580 [AIS01254.1]
  SGLAU_32165 [AIS02367.1]
  SGLAU_32540 (GltA) [AIS02440.1]
  SGLAU_04700 [AIR96966.1]
  SGLAU_04745 [AIR96975.1]
  SGLAU_17845 [AIR99532.1]
  SGLAU_18365 [AIR99635.1]
GT4
  SGLAU_09720 (PimB) [AIR97954.1]
  SGLAU_15730 (MshA) [AIR99128.1]
  SGLAU_04720 [AIR96970.1]
  SGLAU_10640 [AIR98133.1]
  SGLAU_12340 [AIR98464.1]
  SGLAU_22190 [AIS00390.1]
  SGLAU_27870 [AIS01511.1]
  SGLAU_29155 (GlgA) [AIS01765.1]
  SGLAU_01455 [AIR96319.1]
  SGLAU_06155 (PimA) [AIR97254.1]
  SGLAU_07850 [AIR97585.1]
  SGLAU_12315 [AIR98459.1]
  SGLAU_23785 [AIS00706.1]
GT8
  SGLAU_20985 [AIS00151.1]
GT9
  SGLAU_04710 [AIR96968.1]
  SGLAU_04735 [AIR96973.1]
GT20
  SGLAU_15435 [AIR99070.1]
GT28
  SGLAU_09470 (MurG) [AIR97904.1]
GT35
  SGLAU_23375 (GlgP) [AIS00624.1]
GT39
  SGLAU_14370 [AIR98859.1]
GT51
  SGLAU_13095 [AIR98611.1]
  SGLAU_16925 [AIR99351.1]
  SGLAU_18425 [AIR99646.1]
  SGLAU_21695 [AIS00293.1]
GT81
  SGLAU_15430 (GpgS) [AIR99069.1]
GT87
  SGLAU_15335 [AIR99050.1]
  SGLAU_32170 [AIS02368.1]
  SGLAU_11760 [AIR98352.1]
GT87+GT87
  SGLAU_10720 [AIR98149.1]
GT119
  SGLAU_09475 [AIR97905.1]
  SGLAU_11880 [AIR98375.1]
  SGLAU_17160 [AIR99396.1]
  SGLAU_22835 [AIS00517.1]
GT121
  SGLAU_12325 [AIR98461.1]
GTnc
  SGLAU_28250 [AIS01587.1]
  SGLAU_04715 [AIR96969.1]
  SGLAU_07605 [AIR97536.1]
  SGLAU_01010 (GacS) [AIR96230.1]
  SGLAU_01025 (GacI) [AIR96233.1]
PL1
  SGLAU_30580 [AIS02050.1]
  SGLAU_08420 [AIR97696.1]
PL1+CE8
  SGLAU_15935 [AIR99169.1]
PL3
  SGLAU_04075 [AIR96841.1]
  SGLAU_08405 [AIR97693.1]
PL8
  SGLAU_23805 [AIS00710.1]
PL11
  SGLAU_03510 [AIR96728.1]
PL26
  SGLAU_06220 [AIR97266.1]
CE1
  SGLAU_03400 [AIR96708.1]
CE1+CBM2
  SGLAU_04070 [AIR96840.1]
CE2
  SGLAU_31705 [AIS02275.1]
CE4
  SGLAU_01960 [AIR96420.1]
  SGLAU_26575 [AIS01253.1]
  SGLAU_29255 [AIS01785.1]
CE4+GT2
  SGLAU_13450 [AIR98680.1]
CE7
  SGLAU_03235 (AxeA) [AIR96675.1]
CE8
  SGLAU_08415 [AIR97695.1]
CE9
  SGLAU_15460 [AIR99075.1]
CE12
  SGLAU_08425 [AIR97697.1]
  SGLAU_26425 [AIS01223.1]
CE14
  SGLAU_21365 [AIS00227.1]
  SGLAU_21965 (MshB) [AIS00345.1]
AA10
  SGLAU_00180 [AIR96066.1]
  SGLAU_31955 [AIS02325.1]
  SGLAU_12880 [AIR98569.1]
  SGLAU_07660 [AIR97547.1]
  SGLAU_17860 [AIR99535.1]
  SGLAU_31800 [AIS02294.1]
AA10+CBM2
  SGLAU_26665 [AIS01271.1]
CBM2
  SGLAU_01730 [AIR96374.1]
  SGLAU_26475 [AIS01233.1]
CBM2+GH18
  SGLAU_12775 [AIR98550.1]
  SGLAU_23070 (Chic2) [AIS00563.1]
CBM2+GH48
  SGLAU_27580 (CbhB) [AIS01454.1]
CBM2+GH5
  SGLAU_30920 (CelA) [AIS02118.1]
CBM2+GH6
  SGLAU_27585 [AIS01455.1]
CBM4+GH9
  SGLAU_29995 (Cel1) [AIS01933.1]
CBM6
  SGLAU_27680 [AIS01474.1]
  SGLAU_30675 [AIS02069.1]
CBM6+CBM6
  SGLAU_30670 [AIS02068.1]
CBM12
  SGLAU_02075 (Sprc1) [AIR96443.1]
  SGLAU_19625 [AIR99882.1]
  SGLAU_27775 (Sprc2) [AIS01492.1]
CBM12+GH19
  SGLAU_00800 [AIR96188.1]
CBM13
  SGLAU_19585 [AIR99874.1]
CBM13+CEnc
  SGLAU_26955 [AIS01329.1]
CBM13+GH62
  SGLAU_26935 [AIS01325.1]
CBM16+GH18
  SGLAU_21525 [AIS00259.1]
  SGLAU_24420 (Chi01) [AIS00826.1]
CBM20+CBM20
  SGLAU_00835 [AIR96195.1]
CBM25+CBM25+GH13
  SGLAU_23395 [AIS00628.1]
CBM32
  SGLAU_03390 [AIR96706.1]
CBM32+CBM32+GH87
  SGLAU_02295 [AIR96487.1]
CBM32+GH158+CBM32
  SGLAU_30540 [AIS02042.1]
CBM32+GH55
  SGLAU_30535 [AIS02041.1]
CBM35
  SGLAU_15470 [AIR99077.1]
CBM35+PL9
  SGLAU_17815 [AIR99526.1]
CBM48+GH13
  SGLAU_26130 (TreZ) [AIS01164.1]
  SGLAU_02515 (Glgx1) [AIR96531.1]
  SGLAU_02545 (Glgb2) [AIR96537.1]
  SGLAU_06980 [AIR97411.1]
  SGLAU_23355 (Glgb1) [AIS00620.1]
  SGLAU_23415 (Glgx2) [AIS00632.1]
  SGLAU_26155 (Glgx3) [AIS01169.1]
CBM50
  SGLAU_14710 [AIR98925.1]
  SGLAU_28335 [AIS01604.1]
CBM61+GH53
  SGLAU_03340 [AIR96696.1]
CBMnc
  SGLAU_13950 [AIR98777.1]
  SGLAU_30015 [AIS01937.1]
  SGLAU_05255 [AIR97077.1]
CBMnc+GH92
  SGLAU_25710 [AIS01080.1]